Propanoate degradation in Streptomyces venezuelae ATCC 10712

Class: Organic acid metabolism. Proteins placed by automatic annotation (unreviewed entries).

Member: aconitate hydratase (EC 4.2.1.3). Genes: SVEN_5812 (F2RAM9)
  citrate = D-threo-isocitrate [RHEA:10336]
Member: methylisocitrate lyase (EC 4.1.3.30). Genes: SVEN_5583 (F2R860)
  (2S,3R)-3-hydroxybutane-1,2,3-tricarboxylate = pyruvate + succinate [RHEA:16809]
Member: 3-isopropylmalate dehydratase (EC 4.2.1.33). Genes: leuC (SVEN_5244, F2R5C6)
  (2R,3S)-3-isopropylmalate = (2S)-2-isopropylmalate [RHEA:32287]
